Alopecurus aequalis (part 3 of 3)
======================================

GT95
  ALOAE114194_LOCUS8082 [CAM0880901.1]
  ALOAE114194_LOCUS31319 [CAM0955738.1]
  ALOAE114194_LOCUS20347 [CAM0913083.1]
GT96+GT96
  ALOAE114194_LOCUS10358 [CAM0884201.1]
GT106
  ALOAE114194_LOCUS13138 [CAM0903356.1]
  ALOAE114194_LOCUS29225 [CAM0953076.1]
  ALOAE114194_LOCUS26942 [CAM0950173.1]
  ALOAE114194_LOCUS30965 [CAM0955255.1]
  ALOAE114194_LOCUS20872 [CAM0913747.1]
  ALOAE114194_LOCUS28434 [CAM0952128.1]
  ALOAE114194_LOCUS19330 [CAM0911673.1]
  ALOAE114194_LOCUS32376 [CAM0957322.1]
  ALOAE114194_LOCUS9835 [CAM0883511.1]
  ALOAE114194_LOCUS7227 [CAM0879743.1]
  ALOAE114194_LOCUS33040 [CAM0958178.1]
  ALOAE114194_LOCUS3241 [CAM0874660.1]
  ALOAE114194_LOCUS19435 [CAM0911816.1]
  ALOAE114194_LOCUS1077 [CAM0871496.1]
  ALOAE114194_LOCUS22629 [CAM0944440.1]
  ALOAE114194_LOCUS30917 [CAM0955198.1]
  ALOAE114194_LOCUS27798 [CAM0951333.1]
  ALOAE114194_LOCUS26808 [CAM0949954.1]
  ALOAE114194_LOCUS17812 [CAM0909545.1]
  ALOAE114194_LOCUS2164 [CAM0873014.1]
  ALOAE114194_LOCUS24253 [CAM0946744.1]
  ALOAE114194_LOCUS29034 [CAM0952850.1]
  ALOAE114194_LOCUS13237 [CAM0903475.1]
  ALOAE114194_LOCUS20658 [CAM0913479.1]
  ALOAE114194_LOCUS21199 [CAM0914173.1]
  ALOAE114194_LOCUS28193 [CAM0951837.1]
  ALOAE114194_LOCUS9898 [CAM0883592.1]
  ALOAE114194_LOCUS27971 [CAM0951563.1]
  ALOAE114194_LOCUS18417 [CAM0910339.1]
GT116
  ALOAE114194_LOCUS9256 [CAM0882719.1]
  ALOAE114194_LOCUS17123 [CAM0908682.1]
  ALOAE114194_LOCUS30394 [CAM0954543.1]
  ALOAE114194_LOCUS4597 [CAM0876452.1]
  ALOAE114194_LOCUS7683 [CAM0880359.1]
  ALOAE114194_LOCUS3301 [CAM0874741.1]
  ALOAE114194_LOCUS30276 [CAM0954399.1]
  ALOAE114194_LOCUS9257 [CAM0882720.1]
  ALOAE114194_LOCUS22448 [CAM0944190.1]
GTnc
  ALOAE114194_LOCUS24072 [CAM0946516.1]
  ALOAE114194_LOCUS24122 [CAM0946581.1]
  ALOAE114194_LOCUS24071 (fragment) [CAM0946515.1]
  ALOAE114194_LOCUS31704 [CAM0956295.1]
  ALOAE114194_LOCUS24125 [CAM0946584.1]
  ALOAE114194_LOCUS17322 [CAM0908936.1]
  ALOAE114194_LOCUS24124 [CAM0946583.1]
  ALOAE114194_LOCUS18781 [CAM0910832.1]
  ALOAE114194_LOCUS24128 [CAM0946587.1]
  ALOAE114194_LOCUS24159 [CAM0946627.1]
  ALOAE114194_LOCUS6897 [CAM0879329.1]
  ALOAE114194_LOCUS24127 [CAM0946586.1]
  ALOAE114194_LOCUS22134 [CAM0943801.1]
  ALOAE114194_LOCUS24123 [CAM0946582.1]
  ALOAE114194_LOCUS23833 [CAM0946211.1]
  ALOAE114194_LOCUS24126 [CAM0946585.1]
  ALOAE114194_LOCUS18869 [CAM0910949.1]
  ALOAE114194_LOCUS23834 [CAM0946212.1]
  ALOAE114194_LOCUS17045 [CAM0908585.1]
  ALOAE114194_LOCUS24073 (fragment) [CAM0946517.1]
PL1
  ALOAE114194_LOCUS20071 [CAM0912696.1]
  ALOAE114194_LOCUS23691 [CAM0946017.1]
  ALOAE114194_LOCUS21934 [CAM0943535.1]
  ALOAE114194_LOCUS9404 [CAM0882929.1]
  ALOAE114194_LOCUS32122 [CAM0956907.1]
  ALOAE114194_LOCUS16110 [CAM0907413.1]
  ALOAE114194_LOCUS32301 [CAM0957224.1]
  ALOAE114194_LOCUS18319 [CAM0910199.1]
  ALOAE114194_LOCUS16870 [CAM0908356.1]
  ALOAE114194_LOCUS20073 [CAM0912698.1]
PL4
  ALOAE114194_LOCUS19329 [CAM0911672.1]
  ALOAE114194_LOCUS26736 [CAM0949851.1]
  ALOAE114194_LOCUS3032 [CAM0874373.1]
CE8
  ALOAE114194_LOCUS30838 [CAM0955100.1]
  ALOAE114194_LOCUS12053 [CAM0901963.1]
  ALOAE114194_LOCUS2087 [CAM0872905.1]
  ALOAE114194_LOCUS14045 [CAM0904575.1]
  ALOAE114194_LOCUS15544 [CAM0906687.1]
  ALOAE114194_LOCUS10143 [CAM0883919.1]
  ALOAE114194_LOCUS5765 [CAM0877880.1]
  ALOAE114194_LOCUS8634 [CAM0881831.1]
  ALOAE114194_LOCUS541 [CAM0870828.1]
  ALOAE114194_LOCUS9677 [CAM0883278.1]
  ALOAE114194_LOCUS16336 [CAM0907690.1]
  ALOAE114194_LOCUS26546 [CAM0949596.1]
  ALOAE114194_LOCUS12023 [CAM0901924.1]
  ALOAE114194_LOCUS13889 [CAM0904350.1]
  ALOAE114194_LOCUS16179 [CAM0907493.1]
  ALOAE114194_LOCUS31417 [CAM0955881.1]
  ALOAE114194_LOCUS7945 [CAM0880708.1]
  ALOAE114194_LOCUS5769 [CAM0877884.1]
  ALOAE114194_LOCUS537 [CAM0870823.1]
  ALOAE114194_LOCUS32165 [CAM0956988.1]
  ALOAE114194_LOCUS15879 (fragment) [CAM0907109.1]
  ALOAE114194_LOCUS2213 [CAM0873082.1]
  ALOAE114194_LOCUS4075 [CAM0875780.1]
  ALOAE114194_LOCUS22012 [CAM0943632.1]
  ALOAE114194_LOCUS2341 [CAM0873279.1]
  ALOAE114194_LOCUS5775 [CAM0877890.1]
  ALOAE114194_LOCUS15878 [CAM0907108.1]
  ALOAE114194_LOCUS31943 [CAM0956635.1]
  ALOAE114194_LOCUS18899 [CAM0910994.1]
  ALOAE114194_LOCUS2028 [CAM0872815.1]
  ALOAE114194_LOCUS20446 [CAM0913213.1]
  ALOAE114194_LOCUS30363 [CAM0954497.1]
  ALOAE114194_LOCUS6111 [CAM0878314.1]
  ALOAE114194_LOCUS9282 [CAM0882757.1]
  ALOAE114194_LOCUS32163 (fragment) [CAM0956980.1]
  ALOAE114194_LOCUS5776 [CAM0877891.1]
  ALOAE114194_LOCUS2861 [CAM0874118.1]
  ALOAE114194_LOCUS13221 [CAM0903459.1]
  ALOAE114194_LOCUS9676 [CAM0883277.1]
  ALOAE114194_LOCUS12052 [CAM0901962.1]
  ALOAE114194_LOCUS27905 [CAM0951481.1]
CE11
  ALOAE114194_LOCUS1521 [CAM0872068.1]
CE13
  ALOAE114194_LOCUS11450 [CAM0885589.1]
  ALOAE114194_LOCUS33236 [CAM0958405.1]
  ALOAE114194_LOCUS12807 [CAM0902957.1]
  ALOAE114194_LOCUS9003 [CAM0882357.1]
  ALOAE114194_LOCUS11449 [CAM0885588.1]
  ALOAE114194_LOCUS11453 [CAM0885592.1]
  ALOAE114194_LOCUS22961 [CAM0944883.1]
  ALOAE114194_LOCUS8200 [CAM0881097.1]
  ALOAE114194_LOCUS8198 [CAM0881095.1]
  ALOAE114194_LOCUS31683 [CAM0956264.1]
  ALOAE114194_LOCUS22970 [CAM0944906.1]
  ALOAE114194_LOCUS15734 [CAM0906932.1]
  ALOAE114194_LOCUS19847 [CAM0912391.1]
CEnc
  ALOAE114194_LOCUS9262 [CAM0882727.1]
AA1
  ALOAE114194_LOCUS28536 [CAM0952260.1]
  ALOAE114194_LOCUS9847 [CAM0883525.1]
  ALOAE114194_LOCUS15227 [CAM0906255.1]
  ALOAE114194_LOCUS18261 [CAM0910136.1]
  ALOAE114194_LOCUS9890 [CAM0883583.1]
  ALOAE114194_LOCUS24350 [CAM0946864.1]
  ALOAE114194_LOCUS27654 [CAM0951149.1]
  ALOAE114194_LOCUS33259 [CAM0958433.1]
  ALOAE114194_LOCUS9892 [CAM0883585.1]
  ALOAE114194_LOCUS28538 [CAM0952262.1]
  ALOAE114194_LOCUS2947 [CAM0874265.1]
  ALOAE114194_LOCUS604 [CAM0870912.1]
  ALOAE114194_LOCUS28535 [CAM0952259.1]
  ALOAE114194_LOCUS16911 [CAM0908411.1]
  ALOAE114194_LOCUS16907 [CAM0908403.1]
  ALOAE114194_LOCUS21185 (fragment) [CAM0914153.1]
  ALOAE114194_LOCUS16921 [CAM0908425.1]
  ALOAE114194_LOCUS21134 [CAM0914083.1]
  ALOAE114194_LOCUS22428 [CAM0944163.1]
  ALOAE114194_LOCUS28528 [CAM0952252.1]
  ALOAE114194_LOCUS22429 [CAM0944164.1]
  ALOAE114194_LOCUS21186 [CAM0914154.1]
  ALOAE114194_LOCUS16912 [CAM0908414.1]
  ALOAE114194_LOCUS17378 [CAM0909004.1]
  ALOAE114194_LOCUS27192 [CAM0950520.1]
  ALOAE114194_LOCUS28531 [CAM0952255.1]
  ALOAE114194_LOCUS16904 [CAM0908400.1]
  ALOAE114194_LOCUS19835 [CAM0912379.1]
  ALOAE114194_LOCUS1816 [CAM0872500.1]
  ALOAE114194_LOCUS21190 [CAM0914159.1]
  ALOAE114194_LOCUS30922 [CAM0955204.1]
  ALOAE114194_LOCUS16908 [CAM0908405.1]
  ALOAE114194_LOCUS24349 [CAM0946863.1]
  ALOAE114194_LOCUS16906 [CAM0908402.1]
  ALOAE114194_LOCUS28530 [CAM0952254.1]
  ALOAE114194_LOCUS22433 [CAM0944168.1]
  ALOAE114194_LOCUS22432 [CAM0944167.1]
  ALOAE114194_LOCUS26535 [CAM0949574.1]
  ALOAE114194_LOCUS26944 (fragment) [CAM0950175.1]
  ALOAE114194_LOCUS28533 [CAM0952257.1]
  ALOAE114194_LOCUS803 [CAM0871156.1]
  ALOAE114194_LOCUS4215 [CAM0875969.1]
  ALOAE114194_LOCUS28529 [CAM0952253.1]
  ALOAE114194_LOCUS9851 [CAM0883530.1]
  ALOAE114194_LOCUS14450 [CAM0905147.1]
  ALOAE114194_LOCUS22434 [CAM0944169.1]
  ALOAE114194_LOCUS30924 [CAM0955207.1]
  ALOAE114194_LOCUS25648 (fragment) [CAM0948454.1]
  ALOAE114194_LOCUS16903 [CAM0908399.1]
  ALOAE114194_LOCUS18354 [CAM0910243.1]
  ALOAE114194_LOCUS9469 [CAM0883017.1]
  ALOAE114194_LOCUS28532 [CAM0952256.1]
  ALOAE114194_LOCUS28534 [CAM0952258.1]
  ALOAE114194_LOCUS27829 [CAM0951376.1]
  ALOAE114194_LOCUS28537 [CAM0952261.1]
  ALOAE114194_LOCUS2001 [CAM0872774.1]
  ALOAE114194_LOCUS24771 [CAM0947384.1]
  ALOAE114194_LOCUS9844 [CAM0883521.1]
  ALOAE114194_LOCUS6054 [CAM0878242.1]
  ALOAE114194_LOCUS16905 [CAM0908401.1]
AA2
  ALOAE114194_LOCUS16117 [CAM0907423.1]
  ALOAE114194_LOCUS1911 [CAM0872637.1]
  ALOAE114194_LOCUS19580 [CAM0912012.1]
  ALOAE114194_LOCUS19350 [CAM0911698.1]
  ALOAE114194_LOCUS3086 [CAM0874447.1]
  ALOAE114194_LOCUS16511 [CAM0907913.1]
  ALOAE114194_LOCUS26956 [CAM0950192.1]
AA3
  ALOAE114194_LOCUS22854 [CAM0944746.1]
  ALOAE114194_LOCUS17396 [CAM0909025.1]
  ALOAE114194_LOCUS31786 [CAM0956400.1]
  ALOAE114194_LOCUS27643 [CAM0951136.1]
  ALOAE114194_LOCUS13080 [CAM0903281.1]
  ALOAE114194_LOCUS189 [CAM0870381.1]
AA5
  ALOAE114194_LOCUS8822 [CAM0882096.1]
  ALOAE114194_LOCUS1716 [CAM0872356.1]
  ALOAE114194_LOCUS29920 [CAM0953947.1]
  ALOAE114194_LOCUS3214 [CAM0874626.1]
AA6
  ALOAE114194_LOCUS9690 [CAM0883296.1]
  ALOAE114194_LOCUS30562 [CAM0954753.1]
  ALOAE114194_LOCUS18852 [CAM0910930.1]
  ALOAE114194_LOCUS4422 [CAM0876239.1]
  ALOAE114194_LOCUS14446 [CAM0905142.1]
  ALOAE114194_LOCUS14434 [CAM0905121.1]
  ALOAE114194_LOCUS32160 [CAM0956975.1]
AAnc
  ALOAE114194_LOCUS19063 [CAM0911241.1]
  ALOAE114194_LOCUS17717 [CAM0909423.1]
  ALOAE114194_LOCUS9529 [CAM0883088.1]
  ALOAE114194_LOCUS19799 [CAM0912333.1]
  ALOAE114194_LOCUS30931 [CAM0955215.1]
  ALOAE114194_LOCUS14519 [CAM0905235.1]
  ALOAE114194_LOCUS31877 [CAM0956532.1]
  ALOAE114194_LOCUS21991 [CAM0943609.1]
  ALOAE114194_LOCUS14989 [CAM0905911.1]
  ALOAE114194_LOCUS23174 [CAM0945192.1]
  ALOAE114194_LOCUS15062 [CAM0906021.1]
  ALOAE114194_LOCUS30714 [CAM0954948.1]
  ALOAE114194_LOCUS13145 [CAM0903365.1]
CBM13
  ALOAE114194_LOCUS6215 [CAM0878450.1]
CBM18
  ALOAE114194_LOCUS13654 [CAM0904039.1]
CBM18+CBM18+GH19
  ALOAE114194_LOCUS31222 [CAM0955616.1]
CBM18+GH19
  ALOAE114194_LOCUS30127 [CAM0954209.1]
  ALOAE114194_LOCUS30130 [CAM0954212.1]
  ALOAE114194_LOCUS13653 [CAM0904038.1]
  ALOAE114194_LOCUS26666 [CAM0949760.1]
  ALOAE114194_LOCUS30128 [CAM0954210.1]
  ALOAE114194_LOCUS23255 [CAM0945320.1]
  ALOAE114194_LOCUS6924 [CAM0879359.1]
  ALOAE114194_LOCUS30129 [CAM0954211.1]
  ALOAE114194_LOCUS11614 (fragment) [CAM0901440.1]
CBM20
  ALOAE114194_LOCUS19831 [CAM0912372.1]
  ALOAE114194_LOCUS9933 [CAM0883635.1]
  ALOAE114194_LOCUS30990 [CAM0955287.1]
CBM20+CBM20+GH77
  ALOAE114194_LOCUS15974 [CAM0907243.1]
CBM22+CBM22+GH10
  ALOAE114194_LOCUS3871 [CAM0875506.1]
CBM22+GH10
  ALOAE114194_LOCUS32201 [CAM0957063.1]
  ALOAE114194_LOCUS1231 [CAM0871681.1]
  ALOAE114194_LOCUS32292 [CAM0957212.1]
  ALOAE114194_LOCUS8472 [CAM0881586.1]
  ALOAE114194_LOCUS6653 [CAM0879022.1]
  ALOAE114194_LOCUS12188 [CAM0902137.1]
CBM43
  ALOAE114194_LOCUS709 [CAM0871036.1]
  ALOAE114194_LOCUS9737 [CAM0883366.1]
  ALOAE114194_LOCUS708 [CAM0871035.1]
  ALOAE114194_LOCUS713 [CAM0871042.1]
  ALOAE114194_LOCUS9140 [CAM0882556.1]
  ALOAE114194_LOCUS29090 [CAM0952913.1]
  ALOAE114194_LOCUS12638 [CAM0902733.1]
  ALOAE114194_LOCUS15709 [CAM0906906.1]
  ALOAE114194_LOCUS715 [CAM0871044.1]
  ALOAE114194_LOCUS2962 [CAM0874284.1]
  ALOAE114194_LOCUS30463 [CAM0954630.1]
  ALOAE114194_LOCUS8648 [CAM0881850.1]
  ALOAE114194_LOCUS5642 [CAM0877726.1]
  ALOAE114194_LOCUS18494 [CAM0910426.1]
  ALOAE114194_LOCUS29171 [CAM0953011.1]
  ALOAE114194_LOCUS14592 [CAM0905336.1]
  ALOAE114194_LOCUS4476 [CAM0876307.1]
  ALOAE114194_LOCUS29594 [CAM0953558.1]
  ALOAE114194_LOCUS17268 (fragment) [CAM0908874.1]
  ALOAE114194_LOCUS4453 [CAM0876280.1]
  ALOAE114194_LOCUS7920 [CAM0880669.1]
  ALOAE114194_LOCUS712 [CAM0871041.1]
  ALOAE114194_LOCUS15497 [CAM0906626.1]
  ALOAE114194_LOCUS18831 [CAM0910908.1]
CBM45
  ALOAE114194_LOCUS570 [CAM0870867.1]
CBM45+CBM45
  ALOAE114194_LOCUS33333 [CAM0958521.1]
  ALOAE114194_LOCUS19694 [CAM0912166.1]
CBM45+CBM45+GH13
  ALOAE114194_LOCUS9027 [CAM0882400.1]
CBM48
  ALOAE114194_LOCUS19773 [CAM0912284.1]
  ALOAE114194_LOCUS30674 [CAM0954889.1]
  ALOAE114194_LOCUS2119 [CAM0872949.1]
  ALOAE114194_LOCUS24559 [CAM0947130.1]
  ALOAE114194_LOCUS6035 [CAM0878219.1]
  ALOAE114194_LOCUS14219 [CAM0904813.1]
  ALOAE114194_LOCUS748 [CAM0871085.1]
  ALOAE114194_LOCUS16221 [CAM0907547.1]
  ALOAE114194_LOCUS3797 [CAM0875401.1]
CBM48+GH13
  ALOAE114194_LOCUS19588 [CAM0912025.1]
  ALOAE114194_LOCUS17071 [CAM0908617.1]
  ALOAE114194_LOCUS31304 [CAM0955722.1]
  ALOAE114194_LOCUS23511 [CAM0945713.1]
  ALOAE114194_LOCUS24638 [CAM0947218.1]
  ALOAE114194_LOCUS28153 [CAM0951780.1]
  ALOAE114194_LOCUS14183 [CAM0904759.1]
CBM50
  ALOAE114194_LOCUS9304 [CAM0882790.1]
  ALOAE114194_LOCUS9693 [CAM0883300.1]
  ALOAE114194_LOCUS9696 [CAM0883303.1]
  ALOAE114194_LOCUS23958 [CAM0946374.1]
  ALOAE114194_LOCUS28909 [CAM0952707.1]
  ALOAE114194_LOCUS1541 [CAM0872101.1]
  ALOAE114194_LOCUS11536 (fragment) [CAM0885695.1]
  ALOAE114194_LOCUS32804 (fragment) [CAM0957883.1]
  ALOAE114194_LOCUS32006 [CAM0956727.1]
  ALOAE114194_LOCUS8288 [CAM0881262.1]
  ALOAE114194_LOCUS22868 [CAM0944766.1]
CBM50+CBM50
  ALOAE114194_LOCUS30978 [CAM0955270.1]
  ALOAE114194_LOCUS302 [CAM0870535.1]
  ALOAE114194_LOCUS29036 [CAM0952852.1]
  ALOAE114194_LOCUS297 [CAM0870530.1]
CBM53+CBM53+CBM53+GT5
  ALOAE114194_LOCUS12772 [CAM0902903.1]
  ALOAE114194_LOCUS18931 [CAM0911045.1]
CBM57
  ALOAE114194_LOCUS12695 (fragment) [CAM0902807.1]
  ALOAE114194_LOCUS20266 [CAM0912973.1]
  ALOAE114194_LOCUS12699 [CAM0902819.1]
  ALOAE114194_LOCUS12692 [CAM0902804.1]
  ALOAE114194_LOCUS12697 [CAM0902816.1]
CBM92+CBM92+CBM92+CBM92+CBM92+GH5
  ALOAE114194_LOCUS21317 [CAM0942722.1]
  ALOAE114194_LOCUS33607 [CAM0958860.1]
CBM92+GH5
  ALOAE114194_LOCUS977 [CAM0871367.1]
  ALOAE114194_LOCUS12484 [CAM0902535.1]
CBM95+GT92
  ALOAE114194_LOCUS18122 [CAM0909952.1]
  ALOAE114194_LOCUS22719 [CAM0944556.1]
  ALOAE114194_LOCUS19635 [CAM0912087.1]
CBMnc
  ALOAE114194_LOCUS19181 [CAM0911445.1]
  ALOAE114194_LOCUS23713 [CAM0946049.1]
  ALOAE114194_LOCUS12736 [CAM0902858.1]
  ALOAE114194_LOCUS27577 [CAM0951053.1]
  ALOAE114194_LOCUS15012 [CAM0905950.1]
  ALOAE114194_LOCUS15027 [CAM0905968.1]
  ALOAE114194_LOCUS29961 [CAM0953992.1]
CBMnc+CBMnc
  ALOAE114194_LOCUS14589 [CAM0905332.1]
CBMnc+CBMnc+CBM22+CBM22+GH10
  ALOAE114194_LOCUS15550 [CAM0906694.1]
CBMnc+CBMnc+GH5
  ALOAE114194_LOCUS25459 [CAM0948215.1]
CBMnc+GH10
  ALOAE114194_LOCUS1235 [CAM0871685.1]
  ALOAE114194_LOCUS1634 [CAM0872235.1]
CBMnc+GH5
  ALOAE114194_LOCUS32351 [CAM0957290.1]